IMP biosynthesis via de novo pathway in Clostridium cavendishii DSM 21758

Class: Purine metabolism. Proteins placed by automatic annotation (unreviewed entries).

Sub-pathway: IMP from 5-formamido-1-(5-phospho-D-ribosyl)imidazole-4-carboxamide
Step 1 of 1: IMP cyclohydrolase (EC 3.5.4.10); phosphoribosylaminoimidazolecarboxamide formyltransferase (EC 2.1.2.3). Genes: purH (SAMN02745163_03017, A0A1M6NUE6)
  IMP + H2O = 5-formamido-1-(5-phospho-D-ribosyl)imidazole-4-carboxamide [RHEA:18445]
  (6R)-10-formyltetrahydrofolate + 5-amino-1-(5-phospho-beta-D-ribosyl)imidazole-4-carboxamide = 5-formamido-1-(5-phospho-D-ribosyl)imidazole-4-carboxamide + (6S)-5,6,7,8-tetrahydrofolate [RHEA:22192]

Sub-pathway: N(1)-(5-phospho-D-ribosyl)glycinamide from 5-phospho-alpha-D-ribose 1-diphosphate
Step 1 of 2: amidophosphoribosyltransferase (EC 2.4.2.14). Genes: purF (SAMN02745163_03020, A0A1M6NU99)
  5-phospho-beta-D-ribosylamine + L-glutamate + diphosphate = 5-phospho-alpha-D-ribose 1-diphosphate + L-glutamine + H2O [RHEA:14905]
Step 2 of 2: phosphoribosylamine--glycine ligase (EC 6.3.4.13). Genes: purD (SAMN02745163_03016, A0A1M6NU17)
  5-phospho-beta-D-ribosylamine + glycine + ATP = N(1)-(5-phospho-beta-D-ribosyl)glycinamide + ADP + phosphate + H(+) [RHEA:17453]

Sub-pathway: N(2)-formyl-N(1)-(5-phospho-D-ribosyl)glycinamide from N(1)-(5-phospho-D-ribosyl)glycinamide (10-formyl THF route)
Step 1 of 1: phosphoribosylglycinamide formyltransferase 1 (EC 2.1.2.2). Genes: purN (SAMN02745163_03018, A0A1M6NUG2)
  N(1)-(5-phospho-beta-D-ribosyl)glycinamide + (6R)-10-formyltetrahydrofolate = N(2)-formyl-N(1)-(5-phospho-beta-D-ribosyl)glycinamide + (6S)-5,6,7,8-tetrahydrofolate + H(+) [RHEA:15053]

Sub-pathway: 5-amino-1-(5-phospho-D-ribosyl)imidazole from N(2)-formyl-N(1)-(5-phospho-D-ribosyl)glycinamide
Step 2 of 2: phosphoribosylformylglycinamidine cyclo-ligase (EC 6.3.3.1). Genes: purM (SAMN02745163_03019, A0A1M6NUD7)
  2-formamido-N(1)-(5-O-phospho-beta-D-ribosyl)acetamidine + ATP = 5-amino-1-(5-phospho-beta-D-ribosyl)imidazole + ADP + phosphate + H(+) [RHEA:23032]

Sub-pathway: 5-amino-1-(5-phospho-D-ribosyl)imidazole-4-carboxylate from 5-amino-1-(5-phospho-D-ribosyl)imidazole (N5-CAIR route)
Step 2 of 2: 5-(carboxyamino)imidazole ribonucleotide mutase (EC 5.4.99.18). Genes: purE (SAMN02745163_03022, A0A1M6NUQ8)
  5-carboxyamino-1-(5-phospho-D-ribosyl)imidazole + H(+) = 5-amino-1-(5-phospho-D-ribosyl)imidazole-4-carboxylate [RHEA:13193]

Sub-pathway: 5-amino-1-(5-phospho-D-ribosyl)imidazole-4-carboxamide from 5-amino-1-(5-phospho-D-ribosyl)imidazole-4-carboxylate
Step 1 of 2: phosphoribosylaminoimidazolesuccinocarboxamide synthase (EC 6.3.2.6). Genes: purC (SAMN02745163_03021, A0A1M6NUN6)
  5-amino-1-(5-phospho-D-ribosyl)imidazole-4-carboxylate + L-aspartate + ATP = (2S)-2-[5-amino-1-(5-phospho-beta-D-ribosyl)imidazole-4-carboxamido]succinate + ADP + phosphate + 2 H(+) [RHEA:22628]
Step 2 of 2: adenylosuccinate lyase (EC 4.3.2.2). Genes: SAMN02745163_03645 (A0A1M6RQJ0)
  (2S)-2-[5-amino-1-(5-phospho-beta-D-ribosyl)imidazole-4-carboxamido]succinate = 5-amino-1-(5-phospho-beta-D-ribosyl)imidazole-4-carboxamide + fumarate [RHEA:23920]
  N(6)-(1,2-dicarboxyethyl)-AMP = fumarate + AMP [RHEA:16853]
